Pathway: Quorum sensing - Solilutibacter oculi
KEGG pathway lue02024
Organism: Solilutibacter oculi (Prokaryotes > Bacteria > other Gammaproteobacteria > Solilutibacter)
The steps and any description are KEGG's general ones. This genome's genes are matched to them by orthology.
Class: Cellular Processes > Cellular community - prokaryotes

Quorum sensing (QS) is a regulatory system that allows bacteria to share information about cell density and adjust gene expression accordingly. All QS bacteria produce and release chemical signal molecules called autoinducers (AIs) that increase in concentration as a function of cell density. The most commonly studied AIs belong to one of the following three categories: acylated homoserine lactones, also referred to as AI-1, used by Gram-negative bacteria; peptide signals, used by Gram-positive bacteria; and AI-2, used by both Gram-negative and Gram-positive bacteria. QS can be divided into at least 4 steps: production of AIs by the bacterial cell; release of AIs, either actively or passively, into the surrounding environment; recognition of AIs by specific receptors; and leading to changes in gene regulation once they exceed a threshold concentration. The processes controlled by QS include virulence, competence, conjugation, antibiotic production, motility, sporulation, and biofilm formation.

[Interactions and regulation (reference wiring, genes placed by orthology)]
  DCD74_08595 [crp] induces expression of DCD74_01840 [zur].

[Genes]
  DCD74_05870: RNA chaperone Hfq [K03666]
  DCD74_08625: anthranilate synthase component I [K01657; EC 4.1.3.27]
  DCD74_08620: anthranilate/aminodeoxychorismate synthase component II [K01658; EC 4.1.3.27]
  DCD74_01670: 3-deoxy-7-phosphoheptulonate synthase class II [K01626; EC 2.5.1.54]
  DCD74_07045: DNA-binding response regulator [K07667]
  DCD74_04130: long-chain-fatty-acid--CoA ligase [K01897; EC 6.2.1.3]
  DCD74_08595: cAMP-activated global transcriptional regulator CRP [K10914]
  DCD74_01840: Fur family transcriptional regulator [K09823]
  ribD (DCD74_08230): bifunctional diaminohydroxyphosphoribosylaminopyrimidine deaminase/5-amino-6-(5-phosphoribosylamino)uracil reductase RibD [K11752; EC 3.5.4.26, 1.1.1.193]
  DCD74_09680: transporter [K18139]
  DCD74_10260: membrane protein insertase YidC [K03217]
  secE (DCD74_01470): preprotein translocase subunit SecE [K03073]
  DCD74_03365: preprotein translocase subunit SecG [K03075]
  DCD74_01635: preprotein translocase subunit SecY [K03076]
  DCD74_06645: preprotein translocase subunit YajC [K03210]
  DCD74_08095: preprotein translocase subunit SecA [K03070; EC 7.4.2.8]
  DCD74_06725: signal recognition particle-docking protein FtsY [K03110]
  DCD74_09705: protein-export chaperone SecB [K03071]
  DCD74_02035: signal recognition particle protein [K03106; EC 3.6.5.4]

[Compounds on the reference map, across all species]
Oxygen; Orthophosphate; Sulfate; Succinate semialdehyde; 4-Aminobutanoate; L-Noradrenaline; L-Adrenaline; L-Fucose; N-Butyryl-L-homoserine lactone; N-(3-Oxooctanoyl)homoserine lactone; N-Heptanoylhomoserine lactone; N-(3-Hydroxy-7-cis-tetradecenoyl)homoserine lactone; 2-Heptyl-3-hydroxy-quinolone; AI-2; 3',5'-Cyclic diGMP; CAI-1; N-Acyl-L-homoserine lactone; cis-11-Methyl-2-dodecenoic acid; 2-Heptyl-4(1H)-quinolone; N-(4-Coumaroyl)-L-homoserine lactone; (4S)-4-Hydroxy-5-phosphooxypentane-2,3-dione; N-(3-Hydroxybutanoyl)-L-homoserine lactone; N-Hexanoyl-L-homoserine lactone; N-(3-Oxohexanoyl)-L-homoserine lactone; N-Octanoyl-L-homoserine lactone; N-3-Hydroxyoctanoyl-L-homoserine lactone; N-3-Oxo-dodecanoyl-L-homoserine lactone; cis-2-Dodecenoic acid; AIP-1; CSP; CSP; Blp; SHP2; SHP3; cCF10; iCF10; cAD1; iAD1; ComX pheromone; PhrA pentapeptide; PhrC pentapeptide; PhrE pentapeptide; PhrF pentapeptide; PhrG pentapeptide; PhrH pentapeptide; PhrK pentapeptide; NprX peptide; PapR peptide; AIP-2; AIP-3; AIP-4; AgrD peptide; AgrD1 peptide; GBAP; R-THMF

[Related pathways]
  Flagellar assembly
